# Biosynthesis of unsaturated fatty acids - Vibrio alginolyticus
KEGG pathway vag01040
Organism: Vibrio alginolyticus (Prokaryotes > Bacteria > other Gammaproteobacteria > Vibrio)
The steps and any description are KEGG's general ones. This genome's genes are matched to them by orthology.
Class: Metabolism > Lipid metabolism

## Reactions
* Palmitoyl-CoA => Hexadecanoic acid. Palmitoyl-CoA + H2O <=> CoA + Hexadecanoic acid (R01274, EC 3.1.2.2, 3.1.2.20, 3.1.2.-). Catalysed by acyl-CoA thioesterase I: N646_4268; acyl-CoA thioesterase II: N646_0021; acyl-CoA thioesterase: N646_1052.
* Stearoyl-CoA => Oleoyl-CoA. Stearoyl-CoA + 2 Ferrocytochrome b5 + Oxygen + 2 H+ <=> Oleoyl-CoA + 2 Ferricytochrome b5 + 2 H2O (R02222, EC 1.14.19.1). Catalysed by stearoyl-CoA desaturase (Delta-9 desaturase): N646_4138.
* Palmitoyl-CoA => Palmitoleoyl-CoA. Palmitoyl-CoA + 2 Ferrocytochrome b5 + Oxygen + 2 H+ <=> Palmitoleoyl-CoA + 2 Ferricytochrome b5 + 2 H2O (R12173, EC 1.14.19.1). Catalysed by stearoyl-CoA desaturase (Delta-9 desaturase): N646_4138.
